MapMan bin: Secondary metabolism > phenolics > flavonoid biosynthesis
Species: Cucumis sativus L.
Database: MapMan bin assignment (PLAZA 5.0)
Identifier: 9.2.2
Parent bin: Secondary metabolism > phenolics
Child terms with annotated genes: Secondary metabolism > phenolics > flavonoid biosynthesis > polyketide/acetate pathway (6); Secondary metabolism > phenolics > flavonoid biosynthesis > chalcones (2); Secondary metabolism > phenolics > flavonoid biosynthesis > flavanones (2); Secondary metabolism > phenolics > flavonoid biosynthesis > flavones (1); Secondary metabolism > phenolics > flavonoid biosynthesis > dihydroflavonols (3); Secondary metabolism > phenolics > flavonoid biosynthesis > flavonols (1); Secondary metabolism > phenolics > flavonoid biosynthesis > flavonol glycosides (8); Secondary metabolism > phenolics > flavonoid biosynthesis > aurones (4); Secondary metabolism > phenolics > flavonoid biosynthesis > isoflavonoids (2)

Secondary metabolism > phenolics > flavonoid biosynthesis > polyketide/acetate pathway (6):
- CsaV3_3G011240
- CsaV3_3G028760
- CsaV3_4G031950
- CsaV3_2G011380
- CsaV3_5G023610
- CsaV3_2G009430

Secondary metabolism > phenolics > flavonoid biosynthesis > chalcones (2):
CsaV3_3G027830, CsaV3_5G031400

Secondary metabolism > phenolics > flavonoid biosynthesis > flavanones (2):
CsaV3_5G010920, CsaV3_5G026140

Secondary metabolism > phenolics > flavonoid biosynthesis > flavones (1):
CsaV3_4G008570

Secondary metabolism > phenolics > flavonoid biosynthesis > dihydroflavonols (3):
CsaV3_6G009030, CsaV3_1G002840, CsaV3_3G000790

Secondary metabolism > phenolics > flavonoid biosynthesis > flavonols (1):
- CsaV3_6G003560

Secondary metabolism > phenolics > flavonoid biosynthesis > flavonol glycosides (8):
- CsaV3_7G008420
- CsaV3_7G008380
- CsaV3_3G018340
- CsaV3_1G031290
- CsaV3_7G008440
- CsaV3_7G008400
- CsaV3_2G008070
- CsaV3_3G030550

Secondary metabolism > phenolics > flavonoid biosynthesis > aurones (4):
CsaV3_1G012070 CsaV3_1G012020 CsaV3_1G012000 CsaV3_1G012030

Secondary metabolism > phenolics > flavonoid biosynthesis > isoflavonoids (2):
- CsaV3_3G039070
- CsaV3_4G010550
